Organism: Davidia involucrata
Source: MapMan bin assignment (PLAZA 5.0)

Genes assigned to this bin (1):
- Dinv36606

MapMan bin: Photosynthesis > photophosphorylation > photosystem I > assembly and maintenance > assembly factor (HCF101)
Identifier: 1.1.4.3.1
Parent bin: Photosynthesis > photophosphorylation > photosystem I > assembly and maintenance
